# Vancomycin resistance - Paenibacillus albus
KEGG pathway palb01502
Organism: Paenibacillus albus (Prokaryotes > Bacteria > Bacilli > Paenibacillus)
Projected from a reference pathway through KEGG orthologs, so not all of it need apply to this organism.
Class: Human Diseases > Drug resistance: antimicrobial

[Interactions and regulation (reference wiring, genes placed by orthology)]
Key: -> activation, -| inhibition, => induced expression, =| repressed expression, --- binding, -+- dissociation, ..> indirect effect, -/- lost interaction, ... state change.
Vancomycin is linked to EJC50_06800 [vanSB] (relation type not given)
EJC50_06800 [vanSB] -> EJC50_06795 [vanRB] (phosphorylation)
EJC50_06795 [vanRB] => EJC50_08585 [vanY]/EJC50_23995 [vanY]

[Genes]
EJC50_06800: HAMP domain-containing protein [K18345; EC 2.7.13.3]
EJC50_06795: response regulator transcription factor [K18344]
EJC50_07295: D-alanine--D-alanine ligase [K01921; EC 6.3.2.4]
alr (EJC50_28705): alanine racemase [K01775; EC 5.1.1.1]
EJC50_13290: UDP-N-acetylmuramoyl-tripeptide--D-alanyl-D-alanine ligase [K01929; EC 6.3.2.10]
EJC50_13295: phospho-N-acetylmuramoyl-pentapeptide-transferase [K01000; EC 2.7.8.13]
murG (EJC50_13310): undecaprenyldiphospho-muramoylpentapeptide beta-N-acetylglucosaminyltransferase [K02563; EC 2.4.1.227]
EJC50_28830: undecaprenyldiphospho-muramoylpentapeptide beta-N-acetylglucosaminyltransferase [K02563; EC 2.4.1.227]
EJC50_08585: D-alanyl-D-alanine carboxypeptidase family protein [K07260; EC 3.4.17.14]
EJC50_23995: D-alanyl-D-alanine carboxypeptidase family protein [K07260; EC 3.4.17.14]
